Pathway: Histidine metabolism - Stutzerimonas balearica
KEGG pathway pbm00340
Organism: Stutzerimonas balearica (Prokaryotes > Bacteria > other Gammaproteobacteria > Stutzerimonas)
The steps and any description are KEGG's general ones. This genome's genes are matched to them by orthology.
Class: Metabolism > Amino acid metabolism

Histidine biosynthesis, PRPP => histidine (module M00026, complete in this genome):
1. 5-Phospho-alpha-D-ribose 1-diphosphate <=> 1-(5-Phospho-D-ribosyl)-ATP. 1-(5-Phospho-D-ribosyl)-ATP + Diphosphate <=> ATP + 5-Phospho-alpha-D-ribose 1-diphosphate (R01071, EC 2.4.2.17). Catalysed by ATP phosphoribosyltransferase: hisG (CL52_16135); ATP phosphoribosyltransferase regulatory subunit: hisZ (CL52_03415).
2. 1-(5-Phospho-D-ribosyl)-ATP => Phosphoribosyl-AMP. 1-(5-Phospho-D-ribosyl)-ATP + H2O <=> Phosphoribosyl-AMP + Diphosphate (R04035, EC 3.6.1.31). Catalysed by phosphoribosyl-ATP pyrophosphohydrolase: CL52_01590.
3. Phosphoribosyl-AMP => 5-(5-Phospho-D-ribosylaminoformimino)-1-(5-phosphoribosyl)-imidazole-4-carboxamide. Phosphoribosyl-AMP + H2O <=> 5-(5-Phospho-D-ribosylaminoformimino)-1-(5-phosphoribosyl)-imidazole-4-carboxamide (R04037, EC 3.5.4.19). Catalysed by phosphoribosyl-AMP cyclohydrolase: hisI (CL52_01595).
4. 5-(5-Phospho-D-ribosylaminoformimino)-1-(5-phosphoribosyl)-imidazole-4-carboxamide <=> N-(5'-Phospho-D-1'-ribulosylformimino)-5-amino-1-(5''-phospho-D-ribosyl)-4-imidazolecarboxamide (R04640, EC 5.3.1.16). Catalysed by phosphoribosylformimino-5-aminoimidazole carboxamide ribotide isomerase: CL52_01135.
5. N-(5'-Phospho-D-1'-ribulosylformimino)-5-amino-1-(5''-phospho-D-ribosyl)-4-imidazolecarboxamide => D-erythro-1-(Imidazol-4-yl)glycerol 3-phosphate. N-(5'-Phospho-D-1'-ribulosylformimino)-5-amino-1-(5''-phospho-D-ribosyl)-4-imidazolecarboxamide + L-Glutamine <=> D-erythro-1-(Imidazol-4-yl)glycerol 3-phosphate + 1-(5'-Phosphoribosyl)-5-amino-4-imidazolecarboxamide + L-Glutamate (R04558, EC 4.3.2.10). Catalysed by imidazole glycerol-phosphate synthase subunit HisF: CL52_01140; imidazole glycerol-phosphate synthase subunit HisH: hisH (CL52_01125).
6. D-erythro-1-(Imidazol-4-yl)glycerol 3-phosphate => 3-(Imidazol-4-yl)-2-oxopropyl phosphate. D-erythro-1-(Imidazol-4-yl)glycerol 3-phosphate <=> 3-(Imidazol-4-yl)-2-oxopropyl phosphate + H2O (R03457, EC 4.2.1.19). Catalysed by imidazoleglycerol-phosphate dehydratase: CL52_01120.
7. 3-(Imidazol-4-yl)-2-oxopropyl phosphate <=> L-Histidinol phosphate. L-Histidinol phosphate + 2-Oxoglutarate <=> 3-(Imidazol-4-yl)-2-oxopropyl phosphate + L-Glutamate (R03243, EC 2.6.1.9). Catalysed by histidinol-phosphate aminotransferase: CL52_07880, CL52_16125.
8. L-Histidinol phosphate => L-Histidinol. Reaction R03013. No gene is listed for this step.
9. L-Histidinol => L-Histidinal. L-Histidinol + NAD+ <=> L-Histidinal + NADH + H+ (R03012, EC 1.1.1.23). Catalysed by histidinol dehydrogenase: CL52_16130.
10. L-Histidinal => L-Histidine. L-Histidinal + H2O + NAD+ <=> L-Histidine + NADH + H+ (R01163, EC 1.1.1.23). Catalysed by histidinol dehydrogenase: CL52_16130.

Further reactions:
- L-Histidine => Hercynine. L-Histidine + 3 S-Adenosyl-L-methionine + H+ <=> Hercynine + 3 S-Adenosyl-L-homocysteine (R01169, EC 2.1.1.44). Catalysed by L-histidine Nalpha-methyltransferase: CL52_11115.

Modules complete in this genome:
- Histidine biosynthesis, PRPP => histidine (M00026)
